# PH01000856G0430 targets

Organism: Phyllostachys heterocycla
Source: PlantRegMap
Method: promoter scan with the factor's binding motif, no further support

Genes with the motif in their promoter (308):
PH01001984G0300, PH01000225G1470, PH01000581G0690, PH01000057G0510, PH01002361G0060, PH01000797G0560, PH01000039G1720, PH01000134G0110, PH01000867G0590, PH01000097G0900, PH01000214G1390, PH01000715G0520, PH01000039G1740, PH01001311G0460, PH01000036G1590, PH01002605G0280, PH01000191G0770, PH01001011G0290, PH01000518G0240, PH01000715G0410, PH01002036G0260, PH01004879G0020, PH01000862G0660, PH01000495G0260, PH01000081G1640,
PH01001035G0250, PH01001592G0380, PH01000054G0810, PH01000780G0500, PH01000113G1200, PH01000784G0520, PH01003786G0070, PH01007114G0040, PH01000703G0630, PH01000021G1190, PH01000073G1930, PH01001998G0220, PH01000667G0420, PH01003601G0190, PH01000289G0290, PH01003758G0200, PH01000121G0990, PH01001664G0150, PH01001759G0250, PH01000018G2290, PH01000450G0540, PH01000191G0660, PH01000401G0730, PH01004414G0170, PH01003051G0100,
PH01000291G1190, PH01000690G0500, PH01000118G0760, PH01000003G2490, PH01000490G0250, PH01000015G1970, PH01000339G0860, PH01002851G0170, PH01000101G0900, PH01000814G0500, PH01000501G0660, PH01000067G1500, PH01001609G0220, PH01001651G0320, PH01001094G0540, PH01000062G1530, PH01001153G0140, PH01001679G0090, PH01001797G0450, PH01002516G0330, PH01000441G0440, PH01000314G0080, PH01000724G0080, PH01003834G0160, PH01000648G0210,
PH01000070G0450, PH01000063G0820, PH01000960G0480, PH01001361G0080, PH01001294G0180, PH01003762G0140, PH01003644G0160, PH01000012G2270, PH01000068G1130, PH01003680G0130, PH01003030G0180, PH01000005G1260, PH01000371G0770, PH01001214G0280, PH01001542G0390, PH01000458G0420, PH01001057G0620, PH01004849G0060, PH01000892G0640, PH01000584G0480, PH01003357G0100, PH01000832G0680, PH01000134G1480, PH01002600G0090, PH01000085G0430,
PH01000078G1470, PH01001636G0190, PH01000113G1280, PH01011098G0010, PH01000348G0200, PH01002078G0080, PH01001146G0350, PH01000968G0050, PH01000322G0260, PH01001237G0340, PH01000656G0510, PH01001683G0140, PH01000725G0260, PH01000737G0190, PH01003662G0190, PH01000701G0830, PH01001103G0240, PH01000918G0720, PH01000077G1020, PH01000973G0500, PH01001184G0040, PH01005352G0060, PH01001724G0210, PH01000068G0080, PH01000181G1390,
PH01028363G0010, PH01000138G0030, PH01001200G0450, PH01000002G3050, PH01002909G0090, PH01001028G0620, PH01000061G1340, PH01000397G0070, PH01003800G0100, PH01003051G0090, PH01000003G0060, PH01000700G0120, PH01000158G0060, PH01000352G0950, PH01000003G0100, PH01000803G0440, PH01000514G0870, PH01001042G0380, PH01000589G0750, PH01000067G1510, PH01000084G0750, PH01005340G0020, PH01000438G0770, PH01000397G0420, PH01000303G0070,
PH01000936G0260, PH01001072G0490, PH01000839G0460, PH01000036G0710, PH01003525G0130, PH01001684G0460, PH01000919G0360, PH01000101G1660, PH01000050G1110, PH01001639G0210, PH01005081G0030, PH01003629G0080, PH01000935G0080, PH01002537G0110, PH01000226G1000, PH01002441G0060, PH01000384G0170, PH01000779G0360, PH01000111G0660, PH01017994G0010, PH01000174G0790, PH01000664G0290, PH01000009G1080, PH01000050G1460, PH01005548G0050,
PH01004257G0030, PH01002143G0260, PH01000938G0330, PH01001035G0410, PH01000264G0060, PH01000824G0700, PH01000054G1090, PH01000085G1330, PH01000267G0680, PH01001214G0270, PH01137521G0010, PH01000604G0630, PH01000058G1180, PH01003954G0110, PH01000040G1760, PH01001192G0140, PH01001274G0100, PH01002169G0420, PH01000510G0120, PH01002870G0020, PH01002916G0040, PH01000276G0610, PH01002653G0340, PH01001760G0230, PH01000044G1500,
PH01000026G0450, PH01001209G0390, PH01000311G0590, PH01000144G1500, PH01000128G1150, PH01000141G0380, PH01022811G0010, PH01001490G0470, PH01003320G0070, PH01000070G0960, PH01001378G0060, PH01003159G0110, PH01000583G0630, PH01000437G0250, PH01004590G0050, PH01000007G2100, PH01001015G0330, PH01003662G0180, PH01000049G1940, PH01002449G0130, PH01001575G0110, PH01000158G0020, PH01003461G0070, PH01001996G0040, PH01001275G0360,
PH01000484G0010, PH01000109G0110, PH01000012G1090, PH01000036G2310, PH01000078G2040, PH01000346G0510, PH01000013G0860, PH01000545G0600, PH01000863G0730, PH01000664G0660, PH01002699G0080, PH01002955G0050, PH01000071G1920, PH01000019G0200, PH01000077G0990, PH01000391G0010, PH01000014G0990, PH01002026G0070, PH01001637G0470, PH01002143G0220, PH01000003G0780, PH01000043G0280, PH01001146G0100, PH01000535G0090, PH01000006G3670,
PH01001725G0350, PH01000407G0300, PH01001246G0330, PH01002238G0260, PH01004144G0120, PH01000041G0960, PH01000154G0840, PH01001138G0210, PH01000068G0070, PH01000407G0980, PH01000003G3800, PH01000002G3060, PH01000025G0260, PH01005243G0070, PH01000115G1590, PH01001377G0110, PH01000449G0240, PH01001024G0060, PH01001333G0420, PH01000038G1840, PH01000145G0490, PH01001118G0470, PH01000133G1110, PH01000004G1570, PH01000165G1070,
PH01000438G0400, PH01000023G0350, PH01002324G0360, PH01000139G0820, PH01000010G1080, PH01002691G0060, PH01002334G0010, PH01001829G0260, PH01005300G0060, PH01000017G2410, PH01003289G0040, PH01000170G0230, PH01002002G0020, PH01000002G3240, PH01000111G0510, PH01001239G0360, PH01001757G0270, PH01000279G0080, PH01003339G0020, PH01000134G0180, PH01000360G0570, PH01001567G0120, PH01000656G0710, PH01001198G0190, PH01000033G1700,
PH01000069G1270, PH01001613G0100, PH01000210G0260, PH01002710G0290, PH01000316G1140, PH01003662G0020, PH01000141G0190, PH01000432G0030
